Methane metabolism in Paraburkholderia fungorum
Subsystem of Paraburkholderia_fungorum_MAG_07__testmultiplegenomes_RAST_fbamodel_SEED_model (TheMEMOLab/SalmonMicrobialGenomeAtlas_SMGA), a genome-scale metabolic model of Paraburkholderia fungorum. It holds 5 reactions and 9 genes.
The model file names no subsystems; reactions are grouped by the subsystem or pathway that their identifiers have in BiGG, VMH, KEGG or MetaCyc, so a group may be only a fragment of its pathway.

1. D-Fructose-1,6-bisphosphate 1-phosphohydrolase (rxn00549_c0), EC 3.1.3.11
   H2O + D-fructose-1,6-bisphosphate -> Phosphate + D-fructose-6-phosphate  (cytosol_0)
   Genes: Paraburkholderia_fungorum_MAG_07__testmultiplegenomes.RAST.CDS.9239

2. D fructose 1 6 bisphosphate D glyceraldehyde 3 phosphate lyase glycerone phosphate forming (rxn00786_c0), EC 4.1.2.13
   D-fructose-1,6-bisphosphate <-> Glycerone-phosphate + Glyceraldehyde3-phosphate  (cytosol_0)
   Genes: Paraburkholderia_fungorum_MAG_07__testmultiplegenomes.RAST.CDS.6439 or Paraburkholderia_fungorum_MAG_07__testmultiplegenomes.RAST.CDS.661

3. S-(hydroxymethyl)glutathione dehydrogenase (rxn04792_c0), EC 1.-.-.-, 1.1.1.284
   NAD + S-(Hydroxymethyl)glutathione <-> NADH + H+ + S-Formylglutathione  (cytosol_0)
   Genes: Paraburkholderia_fungorum_MAG_07__testmultiplegenomes.RAST.CDS.4667 or Paraburkholderia_fungorum_MAG_07__testmultiplegenomes.RAST.CDS.4079 or Paraburkholderia_fungorum_MAG_07__testmultiplegenomes.RAST.CDS.3317

4. S-Formylglutathione hydrolase (rxn00377_c0), EC 3.1.2.12
   H2O + S-Formylglutathione <-> GSH + Formate + H+  (cytosol_0)
   Genes: Paraburkholderia_fungorum_MAG_07__testmultiplegenomes.RAST.CDS.3318 or Paraburkholderia_fungorum_MAG_07__testmultiplegenomes.RAST.CDS.4076

5. S-(hydroxymethyl)glutathione synthase (rxn04791_c0), EC 4.4.1.22
   GSH + Formaldehyde <-> S-(Hydroxymethyl)glutathione  (cytosol_0)
   Genes: Paraburkholderia_fungorum_MAG_07__testmultiplegenomes.RAST.CDS.4088